# DNA replication - Peptostreptococcaceae bacterium oral taxon 929
KEGG pathway pbq03030
Organism: Peptostreptococcaceae bacterium oral taxon 929 (Prokaryotes > Bacteria > Clostridia > unclassified Peptostreptococcaceae)
The steps and any description are KEGG's general ones. This genome's genes are matched to them by orthology.
Only part of this genome's gene assignments is listed here.
Class: Genetic Information Processing > Replication and repair

A complex network of interacting proteins and enzymes is required for DNA replication. Generally, DNA replication follows a multistep enzymatic pathway. At the DNA replication fork, a DNA helicase (DnaB or MCM complex) precedes the DNA synthetic machinery and unwinds the duplex parental DNA in cooperation with the SSB or RPA. On the leading strand, replication occurs continuously in a 5 to 3 direction, whereas on the lagging strand, DNA replication occurs discontinuously by synthesis and joining of short Okazaki fragments. In prokaryotes, the leading strand replication apparatus consists of a DNA polymerase (pol III core), a sliding clamp (beta), and a clamp loader (gamma delta complex). The DNA primase (DnaG) is needed to form RNA primers. Normally, during replication of the lagging-strand DNA template, an RNA primer is removed either by an RNase H or by the 5 to 3 exonuclease activity of DNA pol I, and the DNA ligase joins the Okazaki fragments. In eukaryotes, three DNA polymerases (alpha, delta, and epsilon) have been identified. DNA primase forms a permanent complex with DNA polymerase alpha. PCNA and RFC function as a clamp and a clamp loader. FEN 1 and RNase H1 remove the RNA from the Okazaki fragments and DNA ligase I joins the DNA.

## Genes
C3V37_07695: DNA ligase (NAD(+)) LigA [K01972; EC 6.5.1.2]
dnaB (C3V37_02905): replicative DNA helicase [K02314; EC 5.6.2.3]
dnaG (C3V37_01430): DNA primase [K02316; EC 2.7.7.101]
C3V37_00385: DNA polymerase III subunit alpha [K02337; EC 2.7.7.7]
dnaN (C3V37_05225): DNA polymerase III subunit beta [K02338; EC 2.7.7.7]
holA (C3V37_07530): DNA polymerase III subunit delta [K02340; EC 2.7.7.7]
C3V37_06580: hypothetical protein [K02341; EC 2.7.7.7]
C3V37_00045: exonuclease [K02342; EC 2.7.7.7]
C3V37_05970: DNA polymerase III subunit gamma\/tau [K02343; EC 2.7.7.7]
C3V37_01830: ribonuclease HII [K03470; EC 3.1.26.4]
polC (C3V37_00950): PolC-type DNA polymerase III [K03763; EC 2.7.7.7]
